Organism: Flavivirga aquatica. Proteins placed by automatic annotation (unreviewed entries).

Member: phosphatidylglycerol--prolipoprotein diacylglyceryl transferase (EC 2.5.1.145). Genes: lgt (A8C32_17840, A0A1E5T7G4)
  L-cysteinyl-[prolipoprotein] + a 1,2-diacyl-sn-glycero-3-phospho-(1'-sn-glycerol) = an S-1,2-diacyl-sn-glyceryl-L-cysteinyl-[prolipoprotein] + sn-glycerol 1-phosphate + H(+) [RHEA:56712]

Pathway: lipoprotein biosynthesis (diacylglyceryl transfer) (protein modification) in Flavivirga aquatica.
